Protein lipoylation via endogenous pathway in Leishmania enriettii

Class: Protein modification. Proteins placed by automatic annotation (unreviewed entries).

Sub-pathway: protein N(6)-(lipoyl)lysine from octanoyl-[acyl-carrier-protein]
Step 2 of 2: lipoyl synthase (EC 2.8.1.8). Genes: CUR178_06399 (A0A836GFR8)
  [[Fe-S] cluster scaffold protein carrying a second [4Fe-4S](2+) cluster] + N(6)-octanoyl-L-lysyl-[protein] + 2 oxidized [2Fe-2S]-[ferredoxin] + 2 S-adenosyl-L-methionine + 4 H(+) = [[Fe-S] cluster scaffold protein] + N(6)-[(R)-dihydrolipoyl]-L-lysyl-[protein] + 4 Fe(3+) + 2 hydrogen sulfide + 2 5'-deoxyadenosine + 2 L-methionine + 2 reduced [2Fe-2S]-[ferredoxin] [RHEA:16585]

Not placed at a step:
Other members. Genes: CUR178_00327 (A0A836K748)
